# Ubiquinone and other terpenoid-quinone biosynthesis - Phreatobacter stygius
KEGG pathway pstg00130
Organism: Phreatobacter stygius (Prokaryotes > Bacteria > Alphaproteobacteria > Phreatobacter)
Derived from the reference map by orthology, which does not show that the pathway is active here.
Class: Metabolism > Metabolism of cofactors and vitamins

[Reactions]
4-Hydroxybenzoate + all-trans-Polyprenyl diphosphate => 4-Hydroxy-3-polyprenylbenzoate. all-trans-Polyprenyl diphosphate + 4-Hydroxybenzoate <=> 4-Hydroxy-3-polyprenylbenzoate + Diphosphate (R05000, EC 2.5.1.39). Catalysed by 4-hydroxybenzoate polyprenyltransferase: E8M01_16985.
2-Methoxy-6-all-trans-polyprenyl-1,4-benzoquinol => 5-Methoxy-2-methyl-3-(all-trans-polyprenyl)benzene-1,4-diol. S-Adenosyl-L-methionine + 2-Methoxy-6-all-trans-polyprenyl-1,4-benzoquinol <=> S-Adenosyl-L-homocysteine + 5-Methoxy-2-methyl-3-(all-trans-polyprenyl)benzene-1,4-diol (R09737, EC 2.1.1.201). Catalysed by demethylmenaquinone methyltransferase / 2-methoxy-6-polyprenyl-1,4-benzoquinol methylase: ubiE (E8M01_14960).
Demethylmenaquinol => Menaquinol. Demethylmenaquinol + S-Adenosyl-L-methionine <=> Menaquinol + S-Adenosyl-L-homocysteine (R09736, EC 2.1.1.163). Catalysed by demethylmenaquinone methyltransferase / 2-methoxy-6-polyprenyl-1,4-benzoquinol methylase: ubiE.
2-Polyprenyl-6-hydroxyphenol => 2-Polyprenyl-6-methoxyphenol. 2-Polyprenyl-6-hydroxyphenol + S-Adenosyl-L-methionine <=> 2-Polyprenyl-6-methoxyphenol + S-Adenosyl-L-homocysteine (R08769, EC 2.1.1.222). Catalysed by 2-polyprenyl-6-hydroxyphenyl methylase / 3-demethylubiquinone-9 3-methyltransferase: ubiG (E8M01_10360).
3-Demethylubiquinol => Ubiquinol. S-Adenosyl-L-methionine + 3-Demethylubiquinol <=> S-Adenosyl-L-homocysteine + Ubiquinol (R12657, EC 2.1.1.64). Catalysed by 2-polyprenyl-6-hydroxyphenyl methylase / 3-demethylubiquinone-9 3-methyltransferase: ubiG.
Phylloquinone => Phylloquinol. Phylloquinone + NADH + H+ <=> Phylloquinol + NAD+ (R03816, EC 1.6.5.2). Catalysed by NAD(P)H dehydrogenase (quinone): E8M01_05500, E8M01_10665, E8M01_25270, E8M01_29455; NAD(P)H dehydrogenase (quinone): wrbA (E8M01_00375), E8M01_21255.
Menaquinone => Menaquinol. Menaquinone + H+ + NADH <=> Menaquinol + NAD+ (R02964, EC 1.6.5.2). Catalysed by NAD(P)H dehydrogenase (quinone): E8M01_05500, E8M01_10665, E8M01_25270, E8M01_29455; NAD(P)H dehydrogenase (quinone): wrbA, E8M01_21255.
3-(4-Hydroxyphenyl)pyruvate => Homogentisate. 3-(4-Hydroxyphenyl)pyruvate + Oxygen <=> Homogentisate + CO2 (R02521, EC 1.13.11.27). Catalysed by 4-hydroxyphenylpyruvate dioxygenase: hppD (E8M01_08575).
4-Hydroxybenzoyl-CoA => 4-Hydroxybenzoate. 4-Hydroxybenzoyl-CoA + H2O <=> 4-Hydroxybenzoate + CoA (R01301, EC 3.1.2.23). Catalysed by 4-hydroxybenzoyl-CoA thioesterase: E8M01_13655.
2-Polyprenyl-6-methoxy-1,4-benzoquinone + S-Adenosyl-L-methionine <=> 2-Polyprenyl-3-methyl-6-methoxy-1,4-benzoquinone + S-Adenosyl-L-homocysteine (R08774). Catalysed by demethylmenaquinone methyltransferase / 2-methoxy-6-polyprenyl-1,4-benzoquinol methylase: ubiE.
